# Cell cycle organisation > cytokinesis > preprophase microtubule organization > microtubule-based motor protein (Kinesin-14)

Organism: Citrus clementina
Source: MapMan bin assignment (PLAZA 5.0)

Genes assigned to this bin (2):
- LOC18054591 (kinesin-like protein KIN-14N)
- LOC18051772 (kinesin-like protein KIN-14C)

Identifier: 13.4.1.6
Parent bin: Cell cycle organisation > cytokinesis > preprophase microtubule organization
